Organism: Hordeum vulgare subsp. vulgare
Source: BarleyCyc enzyme list, placed on PMN pathways by enzyme name (computationally predicted pathway/genome database)

Reaction steps:
1. H+ + L-serine => ethanolamine + CO2 (EC 4.1.1)
   no enzyme is linked to this step in the database
2. ethanolamine + ATP => H+ + O-phosphoethanolamine + ADP (EC 2.7.1.82)
   enzyme: ethanolamine kinase, encoded by HORVU.MOREX.r3.3HG0285110, HORVU.MOREX.r3.1HG0081190, HORVU.MOREX.r3.3HG0238180, HORVU.MOREX.r3.5HG0480660
3. H+ + O-phosphoethanolamine + CTP => CDP-ethanolamine + diphosphate (EC 2.7.7.14)
   enzyme: ethanolamine-phosphate cytidylyltransferase, encoded by HORVU.MOREX.r3.3HG0301530, HORVU.MOREX.r3.4HG0353900, HORVU.MOREX.r3.5HG0463760
4. a 1,2-diacyl-sn-glycerol + CDP-ethanolamine => a phosphatidylethanolamine + CMP + H+ (EC 2.7.8.1)
   enzyme: 1,2-diacyl-sn-glycerol ethanolaminephosphotransferase, encoded by HORVU.MOREX.r3.7HG0662670, HORVU.MOREX.r3.6HG0550260

Genes (9): HORVU.MOREX.r3.3HG0285110, HORVU.MOREX.r3.1HG0081190, HORVU.MOREX.r3.3HG0238180, HORVU.MOREX.r3.5HG0480660, HORVU.MOREX.r3.3HG0301530, HORVU.MOREX.r3.4HG0353900, HORVU.MOREX.r3.5HG0463760, HORVU.MOREX.r3.7HG0662670, HORVU.MOREX.r3.6HG0550260

This is the pathway phosphatidylethanolamine biosynthesis II

Identifier: PWY4FS-6
Synonyms: Kennedy pathway
Pathway class: Phosphatidylethanolamine Biosynthesis
Evidence in the reference record: computational

Summary (from the reference record of this pathway):
Phospholipids are the major structural components of biological membranes in plants, animals, and yeasts. In plants, phospholipids predominate extra-chloroplast membranes including the plasma membrane, mitochondria membrane, endoplasmic reticulum, and microsomal membrane, with phosphatidylcholine and phosphatidylethanolamine being the major constituents. Phospholipids are mostly synthesized in the endoplasmic reticulum membrane. Once synthesized, they are transported to other phospholipid containing membranes. There are at least three different pathways contribute to phosphatidylethanolamine biosynthesis, the decarboxylation pathway (phosphatidylserine and phosphatidylethanolamine biosynthesis I), the phosphoethanolamine transfer pathway (depicted here), and the base (head group) exchange reaction (a phosphatidylethanolamine + L-serine <=> a phosphatidylserine + ethanolamine). The phosphoethanolamine transfer pathway (this one) is believed to be the major pathway in phosphatidylserine biosynthesis.
